Prephenate biosynthesis in Rathayibacter tritici

Class: Metabolic intermediate biosynthesis. Proteins placed by automatic annotation (unreviewed entries).

Other members. Genes: A6122_0447 (A0A160KQR8)
